Chorismate biosynthesis in Owenweeksia hongkongensis DSM 17368

Class: Metabolic intermediate biosynthesis. Proteins placed by automatic annotation (unreviewed entries).

Sub-pathway: chorismate from D-erythrose 4-phosphate and phosphoenolpyruvate
Step 3 of 7: 3-dehydroquinate dehydratase (EC 4.2.1.10). Genes: aroQ (Oweho_1098, G8R4L5)
  3-dehydroquinate = 3-dehydroshikimate + H2O [RHEA:21096]
Step 5 of 7: shikimate kinase (EC 2.7.1.71). Genes: aroK (Oweho_0497, G8QZR9)
  shikimate + ATP = 3-phosphoshikimate + ADP + H(+) [RHEA:13121]
Step 6 of 7: 3-phosphoshikimate 1-carboxyvinyltransferase (EC 2.5.1.19). Genes: aroA (Oweho_1824, G8R189)
  3-phosphoshikimate + phosphoenolpyruvate = 5-O-(1-carboxyvinyl)-3-phosphoshikimate + phosphate [RHEA:21256]
Step 7 of 7: chorismate synthase (EC 4.2.3.5). Genes: aroC (Oweho_0374, G8R8L2)
  5-O-(1-carboxyvinyl)-3-phosphoshikimate = chorismate + phosphate [RHEA:21020]
